# Ubiquitin mediated proteolysis - Anolis sagrei ordinatus (Brown anole)
KEGG pathway asao04120
Organism: Anolis sagrei ordinatus (Brown anole) (Eukaryotes > Animals > Reptiles > Squamata)
Derived from the reference map by orthology, which does not show that the pathway is active here.
Class: Genetic Information Processing > Folding, sorting and degradation

Genes
- 132763251: uncharacterized protein LOC132763251 [K02207; EC 2.3.2.23]
- UBE2R2 (132766829): ubiquitin-conjugating enzyme E2 R2 [K02207; EC 2.3.2.23]
- CDC34 (132781110): ubiquitin-conjugating enzyme E2 R1 [K02207; EC 2.3.2.23]
- 132771197: ubiquitin [K02927]
- UBA52 (132781130): ubiquitin-ribosomal protein eL40 fusion protein [K02927]
- 132781369: ubiquitin isoform X1 [K02927]
- RPS27A (132761584): ubiquitin-ribosomal protein eS31 fusion protein [K02977]
- 132765373: ubiquitin-ribosomal protein eS31 fusion protein-like [K02977]
- SKP1 (132768882): S-phase kinase-associated protein 1 [K03094]
- TRAF6 (132768609): TNF receptor-associated factor 6 [K03175; EC 2.3.2.27]
- UBA1 (132767619): ubiquitin-like modifier-activating enzyme 1 [K03178; EC 6.2.1.45]
- UBA7 (132769088): ubiquitin-like modifier-activating enzyme 7 isoform X1 [K03178; EC 6.2.1.45]
- CUL1 (132778519): cullin-1 [K03347]
- ANAPC1 (132761531): anaphase-promoting complex subunit 1 isoform X1 [K03348]
- ANAPC2 (132763602): anaphase-promoting complex subunit 2 [K03349]
- CDC27 (132778295): cell division cycle protein 27 homolog isoform X1 [K03350]
- ANAPC4 (132776336): anaphase-promoting complex subunit 4 [K03351]
- 132781529: anaphase-promoting complex subunit 5-like [K03352]
- ANAPC5 (132781639): anaphase-promoting complex subunit 5 [K03352]
- CDC16 (132771532): cell division cycle protein 16 homolog isoform X1 [K03353]
- ANAPC7 (132781336): anaphase-promoting complex subunit 7 [K03354]
- CDC23 (132769073): cell division cycle protein 23 homolog [K03355]
- ANAPC10 (132776825): anaphase-promoting complex subunit 10 [K03357]
- ANAPC11 (132768707): anaphase-promoting complex subunit 11 [K03358]
- CDC26 (132763936): anaphase-promoting complex subunit CDC26 [K03359]
- BTRC (132770885): F-box\/WD repeat-containing protein 1A isoform X1 [K03362]
- FBXW11 (132781821): F-box\/WD repeat-containing protein 11 isoform X1 [K03362]
- CDC20 (132773812): cell division cycle protein 20 homolog [K03363]
- FZR1 (132781168): fizzy-related protein homolog [K03364]
- RBX1 (132775977): E3 ubiquitin-protein ligase RBX1 [K03868; EC 2.3.2.32]
- CUL3 (132770669): cullin-3 [K03869]
- CUL2 (132778952): cullin-2 isoform X1 [K03870]
- VHL (132769368): von Hippel-Lindau disease tumor suppressor [K03871]
- ELOC (132774920): elongin-C [K03872]
- ELOB (132778008): elongin-B isoform X1 [K03873]
- SKP2 (132766927): S-phase kinase-associated protein 2 [K03875]
- MAP3K1 (132766999): mitogen-activated protein kinase kinase kinase 1 isoform X1 [K04416; EC 2.7.11.25]
- SIAH1 (132783045): E3 ubiquitin-protein ligase SIAH1 isoform X1 [K04506; EC 2.3.2.27]
- UBE2L6 (132772934): ubiquitin/ISG15-conjugating enzyme E2 L6 [K04552; EC 2.3.2.23]
- UBE2L3 (132781616): ubiquitin-conjugating enzyme E2 L3 [K04552; EC 2.3.2.23]
- UBE2J2 (132764834): ubiquitin-conjugating enzyme E2 J2 [K04554; EC 2.3.2.23]
- UBE2G2 (132770759): ubiquitin-conjugating enzyme E2 G2 [K04555; EC 2.3.2.23]
- PRKN (132761113): E3 ubiquitin-protein ligase parkin isoform X1 [K04556; EC 2.3.2.31]
- UBE2K (132776600): ubiquitin-conjugating enzyme E2 K [K04649; EC 2.3.2.23]
- SMURF2 (132767783): E3 ubiquitin-protein ligase SMURF2 [K04678; EC 2.3.2.26]
- SMURF1 (132780009): E3 ubiquitin-protein ligase SMURF1 isoform X1 [K04678; EC 2.3.2.26]
- SOCS1 (132782089): suppressor of cytokine signaling 1 [K04694]
- SOCS3 (132768460): suppressor of cytokine signaling 3 [K04696]
- 132777889: suppressor of cytokine signaling 3-like [K04696]
- PIAS1 (132762421): E3 SUMO-protein ligase PIAS1 [K04706; EC 2.3.2.-]
- CBL (132782292): E3 ubiquitin-protein ligase CBL [K04707; EC 2.3.2.27]
- XIAP (132763055): E3 ubiquitin-protein ligase XIAP [K04725; EC 2.3.2.27]
- WWP2 (132782866): LOW QUALITY PROTEIN: NEDD4-like E3 ubiquitin-protein ligase WWP2 [K05630; EC 2.3.2.26]
- ITCH (132773235): E3 ubiquitin-protein ligase Itchy homolog [K05632; EC 2.3.2.26]
- WWP1 (132774961): NEDD4-like E3 ubiquitin-protein ligase WWP1 isoform X1 [K05633; EC 2.3.2.26]
- MDM2 (132776175): E3 ubiquitin-protein ligase Mdm2 [K06643; EC 2.3.2.27]
- UBE2D1 (132771138): ubiquitin-conjugating enzyme E2 D1 [K06689; EC 2.3.2.23]
- UBE2D2 (132774234): ubiquitin-conjugating enzyme E2 D2 [K06689; EC 2.3.2.23]
- UBE2D3 (132776958): ubiquitin-conjugating enzyme E2 D3 isoform X1 [K06689; EC 2.3.2.23]
- RHOBTB1 (132771222): rho-related BTB domain-containing protein 1 [K07868]
- 132777129: rho-related BTB domain-containing protein 2-like [K07868]
- RHOBTB2 (132782323): rho-related BTB domain-containing protein 2 isoform X1 [K07868]
- MID1 (132771662): E3 ubiquitin-protein ligase Midline-1 isoform X1 [K08285; EC 2.3.2.27]
- UBC (132763404): polyubiquitin-C [K08770]
- UBB (132779784): LOW QUALITY PROTEIN: polyubiquitin-B [K08770]
- STUB1 (132781805): E3 ubiquitin-protein ligase CHIP [K09561; EC 2.3.2.27]
- PML (132762635): protein PML isoform X1 [K10054; EC 2.3.2.-]
- FBXO2 (132764917): F-box only protein 2 [K10099]
- DDB2 (132767978): LOW QUALITY PROTEIN: DNA damage-binding protein 2 [K10140]
- COP1 (132774364): E3 ubiquitin-protein ligase COP1 isoform X1 [K10143; EC 2.3.2.27]
- 132772349: F-box\/WD repeat-containing protein 7-like isoform X1 [K10260]
- FBXW7 (132776800): F-box\/WD repeat-containing protein 7 isoform X1 [K10260]
- FBXW8 (132781499): F-box\/WD repeat-containing protein 8 [K10264]
- FBXO4 (132766956): F-box only protein 4 [K10291]
- KLHL13 (132762869): kelch-like protein 13 isoform X1 [K10447]
- 132763921: LOW QUALITY PROTEIN: kelch-like protein 9 [K10447]
- KEAP1 (132768049): LOW QUALITY PROTEIN: kelch-like ECH-associated protein 1 [K10456]
- ERCC8 (132767010): DNA excision repair protein ERCC-8 [K10570]
- DET1 (132762305): DET1 homolog [K10571]
- UBE2A (132762841): ubiquitin-conjugating enzyme E2 A [K10573; EC 2.3.2.23]
- UBE2B (132768885): ubiquitin-conjugating enzyme E2 B [K10574; EC 2.3.2.23]
- UBE2G1 (132763382): ubiquitin-conjugating enzyme E2 G1 [K10575; EC 2.3.2.23]
- UBE2H (132775639): ubiquitin-conjugating enzyme E2 H [K10576; EC 2.3.2.23]
- UBE2I (132781889): SUMO-conjugating enzyme UBC9 [K10577]
- UBE2J1 (132760801): ubiquitin-conjugating enzyme E2 J1 [K10578; EC 2.3.2.23]
- UBE2M (132778061): NEDD8-conjugating enzyme Ubc12 [K10579; EC 2.3.2.34]
- UBE2N (132776098): ubiquitin-conjugating enzyme E2 N [K10580; EC 2.3.2.23]
- UBE2O (132768581): (E3-independent) E2 ubiquitin-conjugating enzyme [K10581; EC 2.3.2.24]
- UBE2Q2 (132762593): ubiquitin-conjugating enzyme E2 Q2 [K10582; EC 2.3.2.23]
- UBE2Q1 (132764091): ubiquitin-conjugating enzyme E2 Q1 [K10582; EC 2.3.2.23]
- UBE2QL1 (132774462): ubiquitin-conjugating enzyme E2Q-like protein 1 [K10582; EC 2.3.2.23]
- 132764439: ubiquitin-conjugating enzyme E2 S-like [K10583; EC 2.3.2.23]
- 132770060: ubiquitin-conjugating enzyme E2 S-like [K10583; EC 2.3.2.23]
- UBE2S (132777863): ubiquitin-conjugating enzyme E2 S [K10583; EC 2.3.2.23]
- UBE2U (132774011): ubiquitin-conjugating enzyme E2 U [K10584; EC 2.3.2.23]
- UBE2Z (132778166): ubiquitin-conjugating enzyme E2 Z [K10585; EC 2.3.2.23]
- BIRC6 (132761271): baculoviral IAP repeat-containing protein 6 isoform X1 [K10586; EC 2.3.2.23]
- UBE3A (132771602): ubiquitin-protein ligase E3A [K10587; EC 2.3.2.26]
- UBE3B (132781720): ubiquitin-protein ligase E3B [K10588; EC 2.3.2.26]
- UBE3C (132778975): ubiquitin-protein ligase E3C isoform X1 [K10589; EC 2.3.2.26]
- TRIP12 (132770648): E3 ubiquitin-protein ligase TRIP12 isoform X1 [K10590; EC 2.3.2.26]
- NEDD4 (132762644): E3 ubiquitin-protein ligase NEDD4 [K10591; EC 2.3.2.26]
- HUWE1 (132767883): E3 ubiquitin-protein ligase HUWE1 isoform X1 [K10592; EC 2.3.2.26]
- UBR5 (132775033): E3 ubiquitin-protein ligase UBR5 isoform X1 [K10593; EC 2.3.2.26]
- HERC1 (132762570): probable E3 ubiquitin-protein ligase HERC1 isoform X1 [K10594; EC 2.3.2.26]
- HERC2 (132771611): E3 ubiquitin-protein ligase HERC2 isoform X1 [K10595; EC 2.3.2.26]
- UBE4A (132782332): ubiquitin conjugation factor E4 A [K10596; EC 2.3.2.27]
- UBE4B (132764811): ubiquitin conjugation factor E4 B isoform X1 [K10597; EC 2.3.2.27]
- PPIL2 (132781605): RING-type E3 ubiquitin-protein ligase PPIL2 [K10598; EC 5.2.1.8]
- PRPF19 (132772249): pre-mRNA-processing factor 19 [K10599; EC 2.3.2.27]
- UBOX5 (132777102): RING finger protein 37 [K10600; EC 2.3.2.27]
- SYVN1 (132764283): E3 ubiquitin-protein ligase synoviolin [K10601; EC 2.3.2.27]
- NHLRC1 (132774623): E3 ubiquitin-protein ligase NHLRC1 [K10602; EC 2.3.2.27]
- AIRE (132770789): autoimmune regulator [K10603]
- MGRN1 (132782068): E3 ubiquitin-protein ligase MGRN1 isoform X1 [K10604; EC 2.3.2.27]
- BRCA1 (132778368): breast cancer type 1 susceptibility protein isoform X1 [K10605; EC 2.3.2.27]
- FANCL (132761598): E3 ubiquitin-protein ligase FANCL [K10606; EC 2.3.2.27]
- TRIM32 (132763648): E3 ubiquitin-protein ligase TRIM32 [K10607; EC 2.3.2.27]
- TRIM37 (132763513): E3 ubiquitin-protein ligase TRIM37 isoform X1 [K10608; EC 2.3.2.27]
- 132763061: cullin-4B isoform X1 [K10609]
- CUL4A (132771519): cullin-4A isoform X1 [K10609]
- DDB1 (132772158): DNA damage-binding protein 1 [K10610]
- RNF7 (132770642): RING-box protein 2 isoform X1 [K10611]
- CUL5 (132772178): cullin-5 [K10612]
- HERC3 (132777007): probable E3 ubiquitin-protein ligase HERC3 isoform X1 [K10614; EC 2.3.2.26]
- HERC4 (132771203): probable E3 ubiquitin-protein ligase HERC4 isoform X1 [K10615; EC 2.3.2.26]
- SAE1 (132780149): SUMO-activating enzyme subunit 1 isoform X1 [K10684; EC 6.2.1.45]
- UBA2 (132782921): SUMO-activating enzyme subunit 2 [K10685; EC 6.2.1.45]
- UBA3 (132769411): NEDD8-activating enzyme E1 catalytic subunit isoform X1 [K10686; EC 6.2.1.64]
- 132775615: NEDD8-activating enzyme E1 catalytic subunit isoform X1 [K10686; EC 6.2.1.64]
- UBE2F (132778466): NEDD8-conjugating enzyme UBE2F isoform X1 [K10687; EC 2.3.2.34]
- UBE2W (132774918): ubiquitin-conjugating enzyme E2 W isoform X1 [K10688; EC 2.3.2.23, 2.3.2.25]
- UBA6 (132778450): ubiquitin-like modifier-activating enzyme 6 [K10699; EC 6.2.1.45]
- ANAPC13 (132770745): anaphase-promoting complex subunit 13 [K12456]
- NEDD4L (132766894): E3 ubiquitin-protein ligase NEDD4-like isoform X1 [K13305; EC 2.3.2.26]
- BIRC2 (132772203): baculoviral IAP repeat-containing protein 2 isoform X1 [K16060]
- BIRC7 (132772574): baculoviral IAP repeat-containing protein 7 isoform X1 [K16061]
- PIAS2 (132766855): E3 SUMO-protein ligase PIAS2 isoform X1 [K16063; EC 2.3.2.-]
- PIAS3 (132764035): E3 SUMO-protein ligase PIAS3 [K16064; EC 2.3.2.-]
- PIAS4 (132781747): E3 SUMO-protein ligase PIAS4 isoform X1 [K16065; EC 2.3.2.27]
- UBE2E3 (132777607): ubiquitin-conjugating enzyme E2 E3 [K20217; EC 2.3.2.23]
- UBE2E1 (132778697): ubiquitin-conjugating enzyme E2 E1 [K20217; EC 2.3.2.23]
- 132778698: ubiquitin-conjugating enzyme E2 E2 isoform X1 [K20217; EC 2.3.2.23]
- CBLB (132772009): E3 ubiquitin-protein ligase CBL-B isoform X1 [K22517; EC 2.3.2.27]
- ANAPC15 (132772328): anaphase-promoting complex subunit 15 isoform X1 [K25228]
- ANAPC16 (132771154): anaphase-promoting complex subunit 16 [K25229]
